N(7)-methylguanine-tRNA biosynthesis in Pocillopora damicornis

Class: tRNA modification. Proteins placed by automatic annotation (unreviewed entries).

Member: tRNA (guanine(46)-N(7))-methyltransferase (EC 2.1.1.33). Genes: pdam_00023563 (A0A3M6V5S2)
  guanosine(46) in tRNA + S-adenosyl-L-methionine = N(7)-methylguanosine(46) in tRNA + S-adenosyl-L-homocysteine [RHEA:42708]
